Peptidoglycan recycling in Lwoffella lincolnii

Class: Cell wall biogenesis. Proteins placed by automatic annotation (unreviewed entries).

Member: anhydro-N-acetylmuramic acid kinase (EC 2.7.1.170). Genes: anmK (B0682_06605, A0A1T0CD90)
  1,6-anhydro-N-acetyl-beta-muramate + ATP + H2O = N-acetyl-D-muramate 6-phosphate + ADP + H(+) [RHEA:24952]
Member: UDP-N-acetylmuramate L-alanyl-gamma-D-glutamyl-meso-2,6-diaminoheptanedioate ligase (EC 6.3.2.45). Genes: mpl (B0682_01820, A0A1T0CJK5)
  UDP-N-acetyl-alpha-D-muramate + L-alanyl-gamma-D-glutamyl-meso-2,6-diaminopimelate + ATP = UDP-N-acetyl-alpha-D-muramoyl-L-alanyl-gamma-D-glutamyl-meso-2,6-diaminopimelate + ADP + phosphate + H(+) [RHEA:29563]
Other members. Genes: nagZ (B0682_06165, A0A1T0CED9)
